# Galactose metabolism - Roseovarius mucosus
KEGG pathway rmm00052
Organism: Roseovarius mucosus (Prokaryotes > Bacteria > Alphaproteobacteria > Roseovarius)
The steps and any description are KEGG's general ones. This genome's genes are matched to them by orthology.
Only part of this genome's gene assignments is listed here.
Class: Metabolism > Carbohydrate metabolism

[Reactions]
- UDP-alpha-D-galactose <=> UDP-glucose. UDP-glucose <=> UDP-alpha-D-galactose (R00291, EC 5.1.3.2). Catalysed by UDP-glucose 4-epimerase: galE (ROSMUCSMR3_02187).
- D-Galactonate => 2-Dehydro-3-deoxy-D-galactonate. D-Galactonate <=> 2-Dehydro-3-deoxy-D-galactonate + H2O (R03033, EC 4.2.1.6). Catalysed by galactonate dehydratase: dgoD (ROSMUCSMR3_01111).
- D-Galactose => D-Galactono-1,4-lactone. D-Galactose + NAD+ <=> D-Galactono-1,4-lactone + NADH + H+ (R01094, EC 1.1.1.48). Catalysed by galactose dehydrogenase: xylB (ROSMUCSMR3_00498).
- D-Galactose => D-Galactono-1,4-lactone. D-Galactose + NADP+ <=> D-Galactono-1,4-lactone + NADPH + H+ (R01097, EC 1.1.1.120, 1.1.1.48). Catalysed by galactose dehydrogenase: xylB.
- alpha-D-Glucose <=> alpha-D-Glucose 6-phosphate. ATP + alpha-D-Glucose <=> ADP + alpha-D-Glucose 6-phosphate (R01786, EC 2.7.1.2). Catalysed by glucokinase: glk (ROSMUCSMR3_01755).
- D-Glucose 1-phosphate <=> UDP-glucose. UTP + D-Glucose 1-phosphate <=> Diphosphate + UDP-glucose (R00289, EC 2.7.7.9). Catalysed by UTP--glucose-1-phosphate uridylyltransferase: gtaB (ROSMUCSMR3_02188).
- D-Glucose 1-phosphate <=> alpha-D-Glucose 6-phosphate (R00959, EC 5.4.2.2). Catalysed by phosphomannomutase / phosphoglucomutase: algC (ROSMUCSMR3_01243).
